# Lipid metabolism > lipid degradation > fatty acid degradation

Organism: Chlamydomonas reinhardtii
Source: MapMan bin assignment (PLAZA 5.0)

Lipid metabolism > lipid degradation > fatty acid degradation > peroxisomal long-chain acyl-CoA synthetase (LACS6/7) (1):
CHLRE_12g507400v5

Lipid metabolism > lipid degradation > fatty acid degradation > core beta-oxidation (6):
- CHLRE_05g232002v5 (uncharacterized protein)
- CHLRE_11g467350v5 (uncharacterized protein)
- CHLRE_16g687350v5 (uncharacterized protein)
- CHLRE_16g695050v5 (uncharacterized protein)
- CHLRE_16g695100v5 (uncharacterized protein)
- CHLRE_17g723650v5 (uncharacterized protein)

Lipid metabolism > lipid degradation > fatty acid degradation > alternative beta-oxidation (2):
CHLRE_06g308100v5, CHLRE_16g675850v5

Lipid metabolism > lipid degradation > fatty acid degradation > auxiliary degradation activities (2):
CHLRE_04g213761v5, CHLRE_17g731850v5

Lipid metabolism > lipid degradation > fatty acid degradation > glyoxylate cycle (3):
- CHLRE_03g144807v5 (uncharacterized protein)
- CHLRE_03g149100v5 (uncharacterized protein)
- CHLRE_06g282800v5 (uncharacterized protein)

Identifier: 5.7.3
Parent bin: Lipid metabolism > lipid degradation
Child terms with annotated genes: Lipid metabolism > lipid degradation > fatty acid degradation > peroxisomal long-chain acyl-CoA synthetase (LACS6/7) (1); Lipid metabolism > lipid degradation > fatty acid degradation > core beta-oxidation (6); Lipid metabolism > lipid degradation > fatty acid degradation > alternative beta-oxidation (2); Lipid metabolism > lipid degradation > fatty acid degradation > auxiliary degradation activities (2); Lipid metabolism > lipid degradation > fatty acid degradation > glyoxylate cycle (3)
